# Peroxisome - Polynucleobacter sp. SHI2
KEGG pathway poly04146
Organism: Polynucleobacter sp. SHI2 (Prokaryotes > Bacteria > Betaproteobacteria > Polynucleobacter)
Genes are placed on KEGG's reference pathway by orthology. The organism may not use every step.
Class: Cellular Processes > Transport and catabolism

Genes:
  icd (PSHI2_20150): (GenBank) isocitrate dehydrogenase [NADP] [K00031; EC 1.1.1.42]
  PSHI2_05610: decarboxylase [K01578; EC 4.1.1.9]
  PSHI2_16190: hydroxymethylglutaryl-CoA lyase [K01640; EC 4.1.3.4]
  PSHI2_11280: CoA transferase [K01796; EC 5.1.99.4]
  fadD (PSHI2_16340): (GenBank) long-chain-fatty-acid--CoA ligase [K01897; EC 6.2.1.3]
  sodB (PSHI2_03420): (GenBank) superoxide dismutase [K04564; EC 1.15.1.1]
  sodC2 (PSHI2_21460): (GenBank) superoxide dismutase [Cu-Zn] [K04565; EC 1.15.1.1]
